Steroid hormone biosynthesis - Buteo buteo (common buzzard)
KEGG pathway bbut00140
Organism: Buteo buteo (common buzzard) (Eukaryotes > Animals > Birds > Accipitriformes)
Derived from the reference map by orthology, which does not show that the pathway is active here.
Only part of this genome's gene assignments is listed here.
Class: Metabolism > Lipid metabolism

## Steroid hormone biosynthesis, cholesterol => pregnenolone => progesterone (module M00107, complete in this genome)
(1) Cholesterol => 20alpha-Hydroxycholesterol. Cholesterol + Oxygen + 2 H+ + 2 Reduced adrenal ferredoxin <=> 20alpha-Hydroxycholesterol + H2O + 2 Oxidized adrenal ferredoxin (R01454, EC 1.14.15.6). Catalysed by cholesterol monooxygenase (side-chain-cleaving): CYP11A1 (142038529).
(2) 20alpha-Hydroxycholesterol => 20alpha,22beta-Dihydroxycholesterol. 20alpha-Hydroxycholesterol + Oxygen + 2 Reduced adrenal ferredoxin + 2 H+ <=> 20alpha,22beta-Dihydroxycholesterol + H2O + 2 Oxidized adrenal ferredoxin (R04854, EC 1.14.15.6). Catalysed by cholesterol monooxygenase (side-chain-cleaving): CYP11A1.
(3) From the substrate of step 1: Cholesterol => 22(R)-Hydroxycholesterol. Cholesterol + Oxygen + 2 Reduced adrenal ferredoxin + 2 H+ <=> 22(R)-Hydroxycholesterol + H2O + 2 Oxidized adrenal ferredoxin (R02723, EC 1.14.15.6). Catalysed by cholesterol monooxygenase (side-chain-cleaving): CYP11A1.
(4) 22(R)-Hydroxycholesterol => 20alpha,22beta-Dihydroxycholesterol. 22(R)-Hydroxycholesterol + Oxygen + 2 Reduced adrenal ferredoxin + 2 H+ <=> 20alpha,22beta-Dihydroxycholesterol + H2O + 2 Oxidized adrenal ferredoxin (R04855, EC 1.14.15.6). Catalysed by cholesterol monooxygenase (side-chain-cleaving): CYP11A1.
(5) 20alpha,22beta-Dihydroxycholesterol => Pregnenolone. 20alpha,22beta-Dihydroxycholesterol + Oxygen + 2 Reduced adrenal ferredoxin + 2 H+ <=> 4-Methylpentanal + Pregnenolone + 2 H2O + 2 Oxidized adrenal ferredoxin (R03933, EC 1.14.15.6). Catalysed by cholesterol monooxygenase (side-chain-cleaving): CYP11A1.
(6) Pregnenolone <=> Progesterone. Pregnenolone + NAD+ <=> Progesterone + NADH + H+ (R02216, EC 1.1.1.145, 5.3.3.1). Catalysed by 3beta-hydroxy-Delta5-steroid dehydrogenase / steroid Delta-isomerase: 142034072.

## C19-Steroid hormone biosynthesis, pregnenolone => testosterone => dihydrotestosterone (module M00976, complete in this genome)
(1) Pregnenolone => 17alpha-Hydroxypregnenolone. Pregnenolone + [Reduced NADPH---hemoprotein reductase] + Oxygen <=> 17alpha-Hydroxypregnenolone + [Oxidized NADPH---hemoprotein reductase] + H2O (R03783, EC 1.14.14.19). Catalysed by steroid 17alpha-monooxygenase / 17alpha-hydroxyprogesterone deacetylase: CYP17A1 (142030684).
(2) 17alpha-Hydroxypregnenolone => Dehydroepiandrosterone. 17alpha-Hydroxypregnenolone + [Reduced NADPH---hemoprotein reductase] + Oxygen <=> Dehydroepiandrosterone + Acetate + [Oxidized NADPH---hemoprotein reductase] + H2O (R08517, EC 1.14.14.32). Catalysed by steroid 17alpha-monooxygenase / 17alpha-hydroxyprogesterone deacetylase: CYP17A1.
(3) Dehydroepiandrosterone => Androstenedione. Dehydroepiandrosterone + NAD+ <=> Androstenedione + NADH + H+ (R01837, EC 1.1.1.145, 5.3.3.1). Catalysed by 3beta-hydroxy-Delta5-steroid dehydrogenase / steroid Delta-isomerase: 142034072.
(4) Androstenedione <=> Testosterone. Testosterone + NAD+ <=> Androstenedione + NADH + H+ (R01836, EC 1.1.1.239). Catalysed by 17beta-estradiol 17-dehydrogenase / 3alpha(17beta)-hydroxysteroid dehydrogenase (NAD+): HSD17B2 (142036240); 17beta-estradiol 17-dehydrogenase / 3alpha(17beta)-hydroxysteroid dehydrogenase (NAD+) / 3-oxoacyl-[acyl-carrier protein] reductase alpha subunit: HSD17B8 (142026267).
(5) Testosterone => Dihydrotestosterone. Dihydrotestosterone + NADP+ <=> Testosterone + NADPH + H+ (R02497, EC 1.3.1.22). Catalysed by 3-oxo-5-alpha-steroid 4-dehydrogenase 2: SRD5A2 (142037592); 3-oxo-5-alpha-steroid 4-dehydrogenase 3 / polyprenol reductase: SRD5A3 (142030220).

## C21-Steroid hormone biosynthesis, progesterone => cortisol/cortisone (module M00109, complete in this genome)
(1) Progesterone => 17alpha-Hydroxyprogesterone. Progesterone + [Reduced NADPH---hemoprotein reductase] + Oxygen <=> 17alpha-Hydroxyprogesterone + [Oxidized NADPH---hemoprotein reductase] + H2O (R02211, EC 1.14.14.19). Catalysed by steroid 17alpha-monooxygenase / 17alpha-hydroxyprogesterone deacetylase: CYP17A1.
(2) 17alpha-Hydroxyprogesterone => 11-Deoxycortisol. 17alpha-Hydroxyprogesterone + [Reduced NADPH---hemoprotein reductase] + Oxygen <=> 11-Deoxycortisol + [Oxidized NADPH---hemoprotein reductase] + H2O (R03326, EC 1.14.14.16). Catalysed by steroid 21-monooxygenase: CYP21A2 (142026171).
(3) 11-Deoxycortisol => Cortisol. 11-Deoxycortisol + 2 Reduced ferredoxin + Oxygen + 2 H+ <=> Cortisol + 2 Oxidized ferredoxin + H2O (R02843, EC 1.14.15.4). Catalysed by steroid 11beta-monooxygenase: 142028520.
(4) Cortisol => Cortisone. Reaction R02834 or R02836.

## C21-Steroid hormone biosynthesis, progesterone => corticosterone/aldosterone (module M00108, partly present)
(1) Progesterone => 11-Deoxycorticosterone. Progesterone + [Reduced NADPH---hemoprotein reductase] + Oxygen <=> 11-Deoxycorticosterone + [Oxidized NADPH---hemoprotein reductase] + H2O (R02213, EC 1.14.14.16). Catalysed by steroid 21-monooxygenase: CYP21A2.
(2) 11-Deoxycorticosterone => Corticosterone. 11-Deoxycorticosterone + 2 Reduced ferredoxin + Oxygen + 2 H+ <=> Corticosterone + 2 Oxidized ferredoxin + H2O (R03851, EC 1.14.15.4). Catalysed by steroid 11beta-monooxygenase: 142028520.
(3) Corticosterone => 18-Hydroxycorticosterone. Reaction R03262.
(4) 18-Hydroxycorticosterone => Aldosterone. Reaction R03263.

## Further reactions
* 17alpha-Hydroxypregnenolone <=> 17alpha-Hydroxyprogesterone. 17alpha-Hydroxypregnenolone + NAD+ <=> 17alpha-Hydroxyprogesterone + NADH + H+ (R03327, EC 1.1.1.145, 5.3.3.1). Catalysed by 3beta-hydroxy-Delta5-steroid dehydrogenase / steroid Delta-isomerase: 142034072.
* 5alpha-Pregnane-3alpha,17alpha-diol-20-one => Androsterone. 5alpha-Pregnane-3alpha,17alpha-diol-20-one + [Reduced NADPH---hemoprotein reductase] + Oxygen <=> Androsterone + Acetate + [Oxidized NADPH---hemoprotein reductase] + H2O (R13218, EC 1.14.14.32). Catalysed by steroid 17alpha-monooxygenase / 17alpha-hydroxyprogesterone deacetylase: CYP17A1.
* Androsterone => Androstan-3alpha,17beta-diol. Androstan-3alpha,17beta-diol + NAD+ <=> Androsterone + NADH + H+ (R13039, EC 1.1.1.-). Catalysed by hydroxysteroid 17beta dehydrogenase 11: HSD17B11 (142033917).
* Androstan-3alpha,17beta-diol <=> Dihydrotestosterone. Androstan-3alpha,17beta-diol + NAD+ <=> Dihydrotestosterone + NADH + H+ (R04330, EC 1.1.1.-). Catalysed by 11-cis-retinol dehydrogenase / 3alpha-hydroxysteroid dehydrogenase: RDH5 (142041067).
* Pregnenolone => 21-Hydroxypregnenolone. Pregnenolone + [Reduced NADPH---hemoprotein reductase] + Oxygen <=> 21-Hydroxypregnenolone + [Oxidized NADPH---hemoprotein reductase] + H2O (R03784, EC 1.14.14.16). Catalysed by steroid 21-monooxygenase: CYP21A2.
* 21-Hydroxypregnenolone => 11-Deoxycorticosterone. 21-Hydroxypregnenolone + NAD+ <=> 11-Deoxycorticosterone + NADH + H+ (R04163, EC 1.1.1.145, 5.3.3.1). Catalysed by 3beta-hydroxy-Delta5-steroid dehydrogenase / steroid Delta-isomerase: 142034072.
* 11-Deoxycorticosterone => 5alpha-Dihydrodeoxycorticosterone. 11-Deoxycorticosterone + NADPH + H+ <=> 5alpha-Dihydrodeoxycorticosterone + NADP+ (R08954, EC 1.3.1.22). Catalysed by 3-oxo-5-alpha-steroid 4-dehydrogenase 2: SRD5A2; 3-oxo-5-alpha-steroid 4-dehydrogenase 3 / polyprenol reductase: SRD5A3.
* Pregnenolone => 3beta-Hydroxypregn-5-en-20-one sulfate. Pregnenolone + Sulfate <=> 3beta-Hydroxypregn-5-en-20-one sulfate + H2O (R08942, EC 3.1.6.2). Catalysed by steryl-sulfatase: STS (142044772).
* Pregnenolone => 7alpha-Hydroxypregnenolone. Pregnenolone + NADPH + H+ + Oxygen <=> 7alpha-Hydroxypregnenolone + NADP+ + H2O (R08943, EC 1.14.14.29). Catalysed by 25/26-hydroxycholesterol 7alpha-hydroxylase: CYP7B1 (142029082).
* Pregnenolone => 3beta-Hydroxypregn-5-en-20-one sulfate. Pregnenolone + 3'-Phosphoadenylyl sulfate <=> 3beta-Hydroxypregn-5-en-20-one sulfate + Adenosine 3',5'-bisphosphate (R08978, EC 2.8.2.2). Catalysed by alcohol sulfotransferase: SULT2B1 (142026259), 142026402.
* 17alpha-Hydroxypregnenolone => 17alpha,21-Dihydroxypregnenolone. 17alpha-Hydroxypregnenolone + [Reduced NADPH---hemoprotein reductase] + Oxygen <=> 17alpha,21-Dihydroxypregnenolone + [Oxidized NADPH---hemoprotein reductase] + H2O (R04675, EC 1.14.14.16). Catalysed by steroid 21-monooxygenase: CYP21A2.
* 17alpha,21-Dihydroxypregnenolone => 11-Deoxycortisol. 11-Deoxycortisol + H+ + NADH <=> 17alpha,21-Dihydroxypregnenolone + NAD+ (R04849, EC 1.1.1.145, 5.3.3.1). Catalysed by 3beta-hydroxy-Delta5-steroid dehydrogenase / steroid Delta-isomerase: 142034072.
* 17alpha,21-Dihydroxypregnenolone => 11beta,17alpha,21-Trihydroxypregnenolone. 17alpha,21-Dihydroxypregnenolone + 2 Reduced ferredoxin + Oxygen + 2 H+ <=> 11beta,17alpha,21-Trihydroxypregnenolone + 2 Oxidized ferredoxin + H2O (R04850, EC 1.14.15.4). Catalysed by steroid 11beta-monooxygenase: 142028520.
* 11beta,17alpha,21-Trihydroxypregnenolone => Cortisol. Cortisol + H+ + NADH <=> 11beta,17alpha,21-Trihydroxypregnenolone + NAD+ (R02840, EC 1.1.1.145, 5.3.3.1). Catalysed by 3beta-hydroxy-Delta5-steroid dehydrogenase / steroid Delta-isomerase: 142034072.
* 11beta-Hydroxyandrost-4-ene-3,17-dione => 11beta,17beta-Dihydroxy-4-androsten-3-one. 11beta,17beta-Dihydroxy-4-androsten-3-one + NAD+ <=> 11beta-Hydroxyandrost-4-ene-3,17-dione + NADH + H+ (R08945, EC 1.1.1.62). Catalysed by 17beta-estradiol 17-dehydrogenase / very-long-chain 3-oxoacyl-CoA reductase: HSD17B12 (142032335); 17beta-estradiol 17-dehydrogenase / 3alpha(17beta)-hydroxysteroid dehydrogenase (NAD+): HSD17B2; 17beta-estradiol 17-dehydrogenase / 3alpha(17beta)-hydroxysteroid dehydrogenase (NAD+) / 3-oxoacyl-[acyl-carrier protein] reductase alpha subunit: HSD17B8; 17beta-estradiol 17-dehydrogenase / 3beta-hydroxysteroid 3-dehydrogenase: HSD17B7 (142035823).
* 11beta-Hydroxyandrost-4-ene-3,17-dione => 11beta,17beta-Dihydroxy-4-androsten-3-one. 11beta,17beta-Dihydroxy-4-androsten-3-one + NADP+ <=> 11beta-Hydroxyandrost-4-ene-3,17-dione + NADPH + H+ (R08980, EC 1.1.1.62). Catalysed by 17beta-estradiol 17-dehydrogenase / very-long-chain 3-oxoacyl-CoA reductase: HSD17B12; 17beta-estradiol 17-dehydrogenase / 3alpha(17beta)-hydroxysteroid dehydrogenase (NAD+): HSD17B2; 17beta-estradiol 17-dehydrogenase / 3alpha(17beta)-hydroxysteroid dehydrogenase (NAD+) / 3-oxoacyl-[acyl-carrier protein] reductase alpha subunit: HSD17B8; 17beta-estradiol 17-dehydrogenase / 3beta-hydroxysteroid 3-dehydrogenase: HSD17B7.
* 17alpha-Hydroxyprogesterone => 21-Deoxycortisol. 17alpha-Hydroxyprogesterone + 2 Reduced ferredoxin + Oxygen + 2 H+ <=> 21-Deoxycortisol + 2 Oxidized ferredoxin + H2O (R03329, EC 1.14.15.4). Catalysed by steroid 11beta-monooxygenase: 142028520.
* 21-Deoxycortisol => Cortisol. 21-Deoxycortisol + [Reduced NADPH---hemoprotein reductase] + Oxygen <=> Cortisol + [Oxidized NADPH---hemoprotein reductase] + H2O (R02838, EC 1.14.14.16). Catalysed by steroid 21-monooxygenase: CYP21A2.
* 21-Deoxycortisol => 11beta-Hydroxyandrost-4-ene-3,17-dione. 21-Deoxycortisol + [Reduced NADPH---hemoprotein reductase] + Oxygen <=> 11beta-Hydroxyandrost-4-ene-3,17-dione + Acetate + [Oxidized NADPH---hemoprotein reductase] + H2O (R13460, EC 1.14.14.32). Catalysed by steroid 17alpha-monooxygenase / 17alpha-hydroxyprogesterone deacetylase: CYP17A1.
* 17alpha-Hydroxyprogesterone => Androstenedione. 17alpha-Hydroxyprogesterone + [Reduced NADPH---hemoprotein reductase] + Oxygen <=> Androstenedione + Acetate + [Oxidized NADPH---hemoprotein reductase] + H2O (R08518, EC 1.14.14.32). Catalysed by steroid 17alpha-monooxygenase / 17alpha-hydroxyprogesterone deacetylase: CYP17A1.
* Etiocholanolone => Etiocholan-3alpha-ol-17-one 3-glucuronide. Etiocholanolone + UDP-glucuronate <=> Etiocholan-3alpha-ol-17-one 3-glucuronide + UDP (R04352, EC 2.4.1.17). Catalysed by glucuronosyltransferase: 142031308, 142031545, 142031597, 142033371.
* Androstenedione => 11beta-Hydroxyandrost-4-ene-3,17-dione. 2 Reduced adrenal ferredoxin + Androstenedione + Oxygen + 2 H+ <=> 11beta-Hydroxyandrost-4-ene-3,17-dione + 2 Oxidized adrenal ferredoxin + H2O (R02725, EC 1.14.15.4). Catalysed by steroid 11beta-monooxygenase: 142028520.
* Androstenedione => 5alpha-Androstane-3,17-dione. 5alpha-Androstane-3,17-dione + NADP+ <=> Androstenedione + NADPH + H+ (R10242, EC 1.3.1.22). Catalysed by 3-oxo-5-alpha-steroid 4-dehydrogenase 2: SRD5A2; 3-oxo-5-alpha-steroid 4-dehydrogenase 3 / polyprenol reductase: SRD5A3.
* 5alpha-Androstane-3,17-dione => Androsterone. Androsterone + NAD+ <=> 5alpha-Androstane-3,17-dione + NADH + H+ (R02476, EC 1.1.1.-). Catalysed by 11-cis-retinol dehydrogenase / 3alpha-hydroxysteroid dehydrogenase: RDH5.
* Androsterone => Androsterone glucuronide. Androsterone + UDP-glucuronate <=> Androsterone glucuronide + UDP (R02478, EC 2.4.1.17). Catalysed by glucuronosyltransferase: 142031308, 142031545, 142031597, 142033371.
* Cholesterol => Cholesterol sulfate. Cholesterol + Sulfate <=> Cholesterol sulfate + H2O (R08941, EC 3.1.6.2). Catalysed by steryl-sulfatase: STS.
* Cholesterol => Cholesterol sulfate. Cholesterol + 3'-Phosphoadenylyl sulfate <=> Cholesterol sulfate + Adenosine 3',5'-bisphosphate (R08977, EC 2.8.2.2). Catalysed by alcohol sulfotransferase: SULT2B1, 142026402.
* 20alpha-Hydroxycholesterol => 17alpha,20alpha-Dihydroxycholesterol. 20alpha-Hydroxycholesterol + [Reduced NADPH---hemoprotein reductase] + Oxygen <=> 17alpha,20alpha-Dihydroxycholesterol + [Oxidized NADPH---hemoprotein reductase] + H2O (R04853, EC 1.14.14.19). Catalysed by steroid 17alpha-monooxygenase / 17alpha-hydroxyprogesterone deacetylase: CYP17A1.
* 17alpha,20alpha-Dihydroxycholesterol => 4-Methylpentanal + 17alpha-Hydroxypregnenolone. 17alpha,20alpha-Dihydroxycholesterol + 2 Oxygen + 4 H+ + 4 Reduced adrenal ferredoxin <=> 17alpha-Hydroxypregnenolone + 4-Methylpentanal + 3 H2O + 4 Oxidized adrenal ferredoxin (R04676, EC 1.14.15.6). Catalysed by cholesterol monooxygenase (side-chain-cleaving): CYP11A1.
* Progesterone => 5alpha-Pregnane-3,20-dione. 5alpha-Pregnane-3,20-dione + NADP+ <=> Progesterone + NADPH + H+ (R02208, EC 1.3.1.22). Catalysed by 3-oxo-5-alpha-steroid 4-dehydrogenase 2: SRD5A2; 3-oxo-5-alpha-steroid 4-dehydrogenase 3 / polyprenol reductase: SRD5A3.
* Allopregnanolone => 5alpha-Pregnane-3alpha,17alpha-diol-20-one. Allopregnanolone + [Reduced NADPH---hemoprotein reductase] + Oxygen <=> 5alpha-Pregnane-3alpha,17alpha-diol-20-one + [Oxidized NADPH---hemoprotein reductase] + H2O (R13213, EC 1.14.14.19). Catalysed by steroid 17alpha-monooxygenase / 17alpha-hydroxyprogesterone deacetylase: CYP17A1.
* 5alpha-Pregnane-3,20-dione => 5alpha-Pregnan-17alpha-ol-3,20-dione. 5alpha-Pregnane-3,20-dione + [Reduced NADPH---hemoprotein reductase] + Oxygen <=> 5alpha-Pregnan-17alpha-ol-3,20-dione + [Oxidized NADPH---hemoprotein reductase] + H2O (R13212, EC 1.14.14.19). Catalysed by steroid 17alpha-monooxygenase / 17alpha-hydroxyprogesterone deacetylase: CYP17A1.
* Progesterone => 11beta-Hydroxyprogesterone. Progesterone + 2 Reduced ferredoxin + Oxygen + 2 H+ <=> 11beta-Hydroxyprogesterone + 2 Oxidized ferredoxin + H2O (R02218, EC 1.14.15.4). Catalysed by steroid 11beta-monooxygenase: 142028520.
* 11beta-Hydroxyprogesterone => Corticosterone. 11beta-Hydroxyprogesterone + [Reduced NADPH---hemoprotein reductase] + Oxygen <=> Corticosterone + [Oxidized NADPH---hemoprotein reductase] + H2O (R03849, EC 1.14.14.16). Catalysed by steroid 21-monooxygenase: CYP21A2.
* 11beta-Hydroxyprogesterone => 21-Deoxycortisol. 21-Deoxycortisol + [Oxidized NADPH---hemoprotein reductase] + H2O <=> 11beta-Hydroxyprogesterone + [Reduced NADPH---hemoprotein reductase] + Oxygen (R04852, EC 1.14.14.19). Catalysed by steroid 17alpha-monooxygenase / 17alpha-hydroxyprogesterone deacetylase: CYP17A1.
* Dehydroepiandrosterone => Dehydroepiandrosterone sulfate. 3'-Phosphoadenylyl sulfate + Dehydroepiandrosterone <=> Adenosine 3',5'-bisphosphate + Dehydroepiandrosterone sulfate (R03405, EC 2.8.2.2). Catalysed by alcohol sulfotransferase: SULT2B1, 142026402.
* Dehydroepiandrosterone sulfate => Dehydroepiandrosterone. Dehydroepiandrosterone sulfate + H2O <=> Dehydroepiandrosterone + Sulfate (R03404, EC 3.1.6.2). Catalysed by steryl-sulfatase: STS.
* Androstenediol => Testosterone. Testosterone + H+ + NADH <=> Androstenediol + NAD+ (R02499, EC 1.1.1.145, 5.3.3.1). Catalysed by 3beta-hydroxy-Delta5-steroid dehydrogenase / steroid Delta-isomerase: 142034072.
* Estradiol-17beta <=> Estrone. Estradiol-17beta + NAD+ <=> Estrone + NADH + H+ (R02352, EC 1.1.1.62). Catalysed by 17beta-estradiol 17-dehydrogenase / very-long-chain 3-oxoacyl-CoA reductase: HSD17B12; 17beta-estradiol 17-dehydrogenase / 3alpha(17beta)-hydroxysteroid dehydrogenase (NAD+): HSD17B2; 17beta-estradiol 17-dehydrogenase / 3alpha(17beta)-hydroxysteroid dehydrogenase (NAD+) / 3-oxoacyl-[acyl-carrier protein] reductase alpha subunit: HSD17B8; 17beta-estradiol 17-dehydrogenase / 3beta-hydroxysteroid 3-dehydrogenase: HSD17B7.
* 2-Hydroxyestrone => 2-Methoxyestrone. 2-Hydroxyestrone + S-Adenosyl-L-methionine <=> 2-Methoxyestrone + S-Adenosyl-L-homocysteine (R04762, EC 2.1.1.6). Catalysed by catechol O-methyltransferase: COMT (142037283), 142041559.
* 2-Methoxyestrone => 2-Methoxyestrone 3-glucuronide. 2-Methoxyestrone + UDP-glucuronate <=> 2-Methoxyestrone 3-glucuronide + UDP (R04353, EC 2.4.1.17). Catalysed by glucuronosyltransferase: 142031308, 142031545, 142031597, 142033371.
* Estrone => Estrone glucuronide. Estrone + UDP-glucuronate <=> Estrone glucuronide + UDP (R02358, EC 2.4.1.17). Catalysed by glucuronosyltransferase: 142031308, 142031545, 142031597, 142033371.
* Estradiol-17beta <=> Estrone. Estradiol-17beta + NADP+ <=> Estrone + NADPH + H+ (R02353, EC 1.1.1.62). Catalysed by 17beta-estradiol 17-dehydrogenase / very-long-chain 3-oxoacyl-CoA reductase: HSD17B12; 17beta-estradiol 17-dehydrogenase / 3alpha(17beta)-hydroxysteroid dehydrogenase (NAD+): HSD17B2; 17beta-estradiol 17-dehydrogenase / 3alpha(17beta)-hydroxysteroid dehydrogenase (NAD+) / 3-oxoacyl-[acyl-carrier protein] reductase alpha subunit: HSD17B8; 17beta-estradiol 17-dehydrogenase / 3beta-hydroxysteroid 3-dehydrogenase: HSD17B7.
* Estradiol-17beta => 2-Hydroxyestradiol. Estradiol-17beta + H+ + Oxygen + NADH <=> 2-Hydroxyestradiol + NAD+ + H2O (R03088, EC 1.14.14.1). Catalysed by cytochrome P450 family 1 subfamily B1: CYP1B1 (142038082).
* 2-Hydroxyestradiol => 2-Methoxy-17beta-estradiol. 2-Hydroxyestradiol + S-Adenosyl-L-methionine <=> 2-Methoxy-17beta-estradiol + S-Adenosyl-L-homocysteine (R04764, EC 2.1.1.6). Catalysed by catechol O-methyltransferase: COMT, 142041559.
* 2-Methoxy-17beta-estradiol => 2-Methoxy-estradiol-17beta 3-glucuronide. 2-Methoxy-17beta-estradiol + UDP-glucuronate <=> 2-Methoxy-estradiol-17beta 3-glucuronide + UDP (R04354, EC 2.4.1.17). Catalysed by glucuronosyltransferase: 142031308, 142031545, 142031597, 142033371.
* Estriol <=> 16alpha-Hydroxyestrone. Estriol + NAD+ <=> 16alpha-Hydroxyestrone + NADH + H+ (R04681, EC 1.1.1.62). Catalysed by 17beta-estradiol 17-dehydrogenase / very-long-chain 3-oxoacyl-CoA reductase: HSD17B12; 17beta-estradiol 17-dehydrogenase / 3alpha(17beta)-hydroxysteroid dehydrogenase (NAD+): HSD17B2; 17beta-estradiol 17-dehydrogenase / 3alpha(17beta)-hydroxysteroid dehydrogenase (NAD+) / 3-oxoacyl-[acyl-carrier protein] reductase alpha subunit: HSD17B8; 17beta-estradiol 17-dehydrogenase / 3beta-hydroxysteroid 3-dehydrogenase: HSD17B7.
* Estriol <=> 16alpha-Hydroxyestrone. Estriol + NADP+ <=> 16alpha-Hydroxyestrone + NADPH + H+ (R04682, EC 1.1.1.62). Catalysed by 17beta-estradiol 17-dehydrogenase / very-long-chain 3-oxoacyl-CoA reductase: HSD17B12; 17beta-estradiol 17-dehydrogenase / 3alpha(17beta)-hydroxysteroid dehydrogenase (NAD+): HSD17B2; 17beta-estradiol 17-dehydrogenase / 3alpha(17beta)-hydroxysteroid dehydrogenase (NAD+) / 3-oxoacyl-[acyl-carrier protein] reductase alpha subunit: HSD17B8; 17beta-estradiol 17-dehydrogenase / 3beta-hydroxysteroid 3-dehydrogenase: HSD17B7.
* Estriol => 16-Glucuronide-estriol. UDP-glucuronate + Estriol <=> UDP + 16-Glucuronide-estriol (R04683, EC 2.4.1.17). Catalysed by glucuronosyltransferase: 142031308, 142031545, 142031597, 142033371.
* Estradiol-17beta => 2-Hydroxyestradiol. Estradiol-17beta + H+ + Oxygen + NADPH <=> 2-Hydroxyestradiol + NADP+ + H2O (R03090, EC 1.14.14.1). Catalysed by cytochrome P450 family 1 subfamily B1: CYP1B1.
* Estradiol-17beta => Estradiol-17beta 3-glucuronide. Estradiol-17beta + UDP-glucuronate <=> Estradiol-17beta 3-glucuronide + UDP (R03091, EC 2.4.1.17). Catalysed by glucuronosyltransferase: 142031308, 142031545, 142031597, 142033371.
* Testosterone => Testosterone glucuronide. Testosterone + UDP-glucuronate <=> Testosterone glucuronide + UDP (R02502, EC 2.4.1.17). Catalysed by glucuronosyltransferase: 142031308, 142031545, 142031597, 142033371.
* Dehydroepiandrosterone <=> 16alpha-Hydroxydehydroepiandrosterone. Dehydroepiandrosterone + H+ + Oxygen + NADPH <=> 16alpha-Hydroxydehydroepiandrosterone + NADP+ + H2O (R03408, EC 1.14.14.1). Catalysed by cytochrome P450 family 2 subfamily C: 142030640.
* 16alpha-Hydroxydehydroepiandrosterone => 16alpha-Hydroxyandrost-4-ene-3,17-dione. 16alpha-Hydroxyandrost-4-ene-3,17-dione + H+ + NADH <=> 16alpha-Hydroxydehydroepiandrosterone + NAD+ (R04678, EC 1.1.1.145, 5.3.3.1). Catalysed by 3beta-hydroxy-Delta5-steroid dehydrogenase / steroid Delta-isomerase: 142034072.
* Dehydroepiandrosterone => 7alpha-Hydroxydehydroepiandrosterone. Dehydroepiandrosterone + Oxygen + [Reduced NADPH---hemoprotein reductase] <=> 7alpha-Hydroxydehydroepiandrosterone + [Oxidized NADPH---hemoprotein reductase] + H2O (R08961, EC 1.14.14.23). Catalysed by cholesterol 7alpha-monooxygenase: CYP7A1 (142029478).

## Other genes on the map
* DHRS11 (142033203): 17beta-estradiol 17-dehydrogenase / 3beta-hydroxysteroid 3-dehydrogenase [K22970; EC 1.1.1.62, 1.1.1.270]

## Modules complete in this genome
* Steroid hormone biosynthesis, cholesterol => pregnenolone => progesterone (M00107)
* C21-Steroid hormone biosynthesis, progesterone => cortisol/cortisone (M00109)
* C19-Steroid hormone biosynthesis, pregnenolone => testosterone => dihydrotestosterone (M00976)
